Selenocysteinyl-tRNA(Sec) biosynthesis in Stachybotrys chartarum IBT 7711

Class: Aminoacyl-tRNA biosynthesis. Proteins placed by automatic annotation (unreviewed entries).

Other members. Genes: S7711_08055 (A0A084AMM3), S7711_02531 (A0A084B5B5)
